L-leucine biosynthesis

Organism: Zea mays B73
Source: MaizeGDB_E2P2_B73 E2P2 pathway table (computationally predicted pathway/genome database)

Identifier: LEUSYN-PWY
Pathway class: L-leucine Biosynthesis
Linked pathways: 3-methyl-2-oxobutanoate -> L-valine biosynthesis
Evidence in the reference record: experimental

Summary (from the reference record of this pathway):
All three branched-chain amino acids, leucine, isoleucine and valine, are essential amino acids, which human and animals must obtain from their diet. The biosynthesis pathways in plants are largely inferred from microbial pathways. Valine and leucine are both derived from pyruvate. Their biosynthesis shares the same initial steps. On the other hand, isoleucine is derived from threonine. However, the isoleucine biosynthesis pathway is almost parallel to valine biosynthesis, except for its first step which involves a threonine deaminase. These two pathways share four common enzymes, each enzyme has dual substrate specificity. Many steps in the branched-chain amino acid biosynthesis pathways are commercially significant targets for herbicides. They include threonine deaminase, acetolactate synthase, and ketol-acid reductoisomerase. This pathway occurs in plastids.

Steps:
1. acetyl-CoA + 3-methyl-2-oxobutanoate + H2O => (2S)-2-isopropylmalate + coenzyme A + H+ (EC 2.3.3.13; 2-ISOPROPYLMALATESYN-RXN)
   enzyme: 2-isopropylmalate synthase, encoded by Zm00001eb019200, Zm00001eb093160, Zm00001eb121260, Zm00001eb196510, Zm00001eb278820, Zm00001eb405040
2. (2S)-2-isopropylmalate <=> 2-isopropylmaleate + H2O (EC 4.2.1.33; 3-ISOPROPYLMALISOM-RXN)
   no enzyme is linked to this step in the database
3. 2-isopropylmaleate + H2O <=> (2R,3S)-3-isopropylmalate (EC 4.2.1.33; RXN-8991)
   no enzyme is linked to this step in the database
4. (2R,3S)-3-isopropylmalate + NAD+ => (2S)-2-isopropyl-3-oxosuccinate + NADH + H+ (EC 1.1.1.85; 3-ISOPROPYLMALDEHYDROG-RXN)
   no enzyme is linked to this step in the database
5. H+ + (2S)-2-isopropyl-3-oxosuccinate => 4-methyl-2-oxopentanoate + CO2 (RXN-7800; spontaneous)
6. L-glutamate + 4-methyl-2-oxopentanoate <=> L-leucine + 2-oxoglutarate (EC 2.6.1.6, 2.6.1.42; BRANCHED-CHAINAMINOTRANSFERLEU-RXN)
   no enzyme is linked to this step in the database

Genes (6): Zm00001eb019200, Zm00001eb093160, Zm00001eb121260, Zm00001eb196510, Zm00001eb278820, Zm00001eb405040
